Gut microbiome atlas model msp_0880: Porphyrin and chlorophyll metabolism
Organism: unclassified Muribaculaceae (metagenomic species pangenome msp_0880)
13 reactions.
The model file names no subsystems; reactions are grouped by the subsystem or pathway that their identifiers have in BiGG, VMH, KEGG or MetaCyc, so a group may be only a fragment of its pathway.

reaction | equation | compartment | EC | gene rule | PMID
5-Aminolevulinate hydro-lyase(adding 5-aminolevulinate and | 2 5-Aminolevulinate => 2 H2O + H+ + Porphobilinogen | cytosol | 4.2.1.24 | - | -
Porphobilinogen ammonia-lyase (polymerizing) | H2O + 4 Porphobilinogen => 4 NH3 + Hydroxymethylbilane | cytosol | 2.5.1.61, 4.3.1.8 | - | -
Hydroxymethylbilane hydro-lyase(cyclizing) | Hydroxymethylbilane <=> H2O + UroporphyrinogenIII | cytosol | 4.2.1.75 | - | -
Protoporphyrin ferro-lyase | Protoporphyrin + Fe2+ => Heme + 2 H+ | cytosol | 4.99.1.1 | - | -
(S)-4-Amino-5-oxopentanoate 4,5-aminomutase | 5-Aminolevulinate <=> L-Glutamate1-semialdehyde | cytosol | 5.4.3.8 | - | -
L-glutamate-semialdehyde: NADP+ | NADPH + H+ + L-Glutamyl-tRNA-Glu <=> NADP + L-Glutamate1-semialdehyde + tRNA-Glu | cytosol | 1.2.1.70 | - | -
L-Glutamate:tRNA(Glu) ligase (AMP-forming) | ATP + L-Glutamate + H+ + tRNA-Glu => PPi + AMP + L-Glutamyl-tRNA-Glu | cytosol | 6.1.1.17, 6.1.1.24 | - | -
Nicotinate-nucleotide:dimethylbenzimidazole | Nicotinate ribonucleotide + Dimethylbenzimidazole <=> H+ + Niacin + alpha-Ribazole 5'-phosphate | cytosol | 2.4.2.21 | - | -
rxn07587 | S-Adenosyl-homocysteine + H+ + Cobalt-precorrin 6 => S-Adenosyl-L-methionine + Cobalt-precorrin 5B | cytosol | 2.1.1.195 | - | -
coproporphyrinogen-III:S-adenosyl-L-methionine | 2 S-Adenosyl-L-methionine + CoproporphyrinogenIII <=> 2 CO2 + 2 L-Methionine + ProtoporphyrinogenIX + 2 5'-Deoxyadenosine | cytosol | 1.3.99.22 | - | -
cob(I)alamin adenosyltransferase | ATP + Cbl <=> Calomide + Triphosphate | cytosol | 2.5.1.17 | - | -
ATP:cob(I)yrinic acid-a,c-diamide Cobeta-adenosyltransferase | Triphosphate + Adenosyl cobyrinate diamide => ATP + Cob(I)yrinate diamide | cytosol | 2.5.1.17 | - | -
ATP:cobinamide Cobeta-adenosyltransferase | Triphosphate + Adenosyl cobinamide => ATP + Cobinamide | cytosol | 2.5.1.17 | - | -